AGORA2 Longibaculum muris DSM 29487: Purine synthesis
Organism: Longibaculum muris DSM 29487
11 reactions and 11 genes.
Reactions are grouped by the subsystem they have in other AGORA2 strains.

reaction | equation | compartment | EC | gene rule | PMID
ADSL1r: adenylsuccinate lyase | N6-(1,2-Dicarboxyethyl)-AMP <-> AMP + Fumarate | cytoplasm | 4.3.2.2 | Longibaculum_muris_DSM_29487__.RAST.CDS.842 | -
ADSL2r: adenylosuccinate lyase | (S)-2-[5-Amino-1-(5-phospho-D-ribosyl)imidazole-4-carboxamido]succinate <-> 5-Amino-1-(5-Phospho-D-ribosyl)imidazole-4-carboxamide + Fumarate | cytoplasm | 4.3.2.2 | Longibaculum_muris_DSM_29487__.RAST.CDS.842 | -
AICART: Phosphoribosylaminoimidazolecarboxamide Formyltransferase | 10-Formyltetrahydrofolate + 5-Amino-1-(5-Phospho-D-ribosyl)imidazole-4-carboxamide <-> 5-Formamido-1-(5-phospho-D-ribosyl)imidazole-4-carboxamide + 5,6,7,8-Tetrahydrofolate | cytoplasm | 2.1.2.3 | (Longibaculum_muris_DSM_29487__.RAST.CDS.2306 or Longibaculum_muris_DSM_29487__.RAST.CDS.845) and (Longibaculum_muris_DSM_29487__.RAST.CDS.845 or Longibaculum_muris_DSM_29487__.RAST.CDS.2306) | -
IMPC: IMP Cyclohydrolase | H2O + IMP <-> 5-Formamido-1-(5-phospho-D-ribosyl)imidazole-4-carboxamide | cytoplasm | 2.1.2.3, 3.5.4.10 | (Longibaculum_muris_DSM_29487__.RAST.CDS.2306 or Longibaculum_muris_DSM_29487__.RAST.CDS.845) and (Longibaculum_muris_DSM_29487__.RAST.CDS.2306 or Longibaculum_muris_DSM_29487__.RAST.CDS.845) | -
GLUPRT: Glutamine Phosphoribosyldiphosphate Amidotransferase | L-glutamine + H2O + 5-Phospho-alpha-D-ribose 1-diphosphate -> L-glutamate + Diphosphate + 5-Phospho-beta-D-ribosylamine | cytoplasm | 2.4.2.14 | Longibaculum_muris_DSM_29487__.RAST.CDS.1247 or Longibaculum_muris_DSM_29487__.RAST.CDS.1319 | -
PRAGS: phosphoribosylglycinamide synthetase | ATP + Glycine + 5-Phospho-beta-D-ribosylamine -> ADP + N1-(5-Phospho-D-ribosyl)glycinamide + H+ + phosphate | cytoplasm | 6.3.4.13 | Longibaculum_muris_DSM_29487__.RAST.CDS.844 | -
GARFTi: phosphoribosylglycinamide formyltransferase, irreversible | 10-Formyltetrahydrofolate + N1-(5-Phospho-D-ribosyl)glycinamide -> N2-Formyl-N1-(5-phospho-D-ribosyl)glycinamide + H+ + 5,6,7,8-Tetrahydrofolate | cytoplasm | 2.1.2.2 | Longibaculum_muris_DSM_29487__.RAST.CDS.846 | -
PRFGS: Phosphoribosylformylglycinamidine Synthase | ATP + N2-Formyl-N1-(5-phospho-D-ribosyl)glycinamide + L-glutamine + H2O -> ADP + 2-(Formamido)-N1-(5-phospho-D-ribosyl)acetamidine + L-glutamate + H+ + phosphate | cytoplasm | 6.3.5.3 | Longibaculum_muris_DSM_29487__.RAST.CDS.843 and Longibaculum_muris_DSM_29487__.RAST.CDS.843 and unknown gene | -
PRAIS: phosphoribosylaminoimidazole synthase | ATP + 2-(Formamido)-N1-(5-phospho-D-ribosyl)acetamidine -> ADP + 5-amino-1-(5-phospho-D-ribosyl)imidazole + 2 H+ + phosphate | cytoplasm | 6.3.3.1 | Longibaculum_muris_DSM_29487__.RAST.CDS.847 | -
AIRC4: Phosphoribosylaminoimidazole carboxylase | 5-amino-1-(5-phospho-D-ribosyl)imidazole + ATP + Bicarbonate -> 5-amino-1-(5-phospho-D-ribosyl)imidazole-4-carboxylate + ADP + H+ + phosphate | cytoplasm | 4.1.1.21 | Longibaculum_muris_DSM_29487__.RAST.CDS.849 and unknown gene | -
PRASCSi: phosphoribosylaminoimidazolesuccinocarboxamide synthase | 5-amino-1-(5-phospho-D-ribosyl)imidazole-4-carboxylate + L-aspartate + ATP -> (S)-2-[5-Amino-1-(5-phospho-D-ribosyl)imidazole-4-carboxamido]succinate + ADP + H+ + phosphate | cytoplasm | 6.3.2.6 | Longibaculum_muris_DSM_29487__.RAST.CDS.848 | -

Genes: Longibaculum_muris_DSM_29487__.RAST.CDS.842, Longibaculum_muris_DSM_29487__.RAST.CDS.2306, Longibaculum_muris_DSM_29487__.RAST.CDS.845, Longibaculum_muris_DSM_29487__.RAST.CDS.849, Longibaculum_muris_DSM_29487__.RAST.CDS.846, Longibaculum_muris_DSM_29487__.RAST.CDS.1247, Longibaculum_muris_DSM_29487__.RAST.CDS.1319, Longibaculum_muris_DSM_29487__.RAST.CDS.844, Longibaculum_muris_DSM_29487__.RAST.CDS.847, Longibaculum_muris_DSM_29487__.RAST.CDS.848, Longibaculum_muris_DSM_29487__.RAST.CDS.843